Fatty acid biosynthesis in Lepeophtheirus salmonis

Class: Lipid metabolism. Proteins placed by automatic annotation (unreviewed entries).

Member: very-long-chain (3R)-3-hydroxyacyl-CoA dehydratase (EC 4.2.1.134). Genes: PHS1 (C1BTU8), LSAA_11170 (A0A7R8D0G8)
  a very-long-chain (3R)-3-hydroxyacyl-CoA = a very-long-chain (2E)-enoyl-CoA + H2O [RHEA:45812]
